Pentose and glucuronate interconversions - Phalacrocorax carbo (great cormorant)
KEGG pathway pcao00040
Organism: Phalacrocorax carbo (great cormorant) (Eukaryotes > Animals > Birds > other Neoaves)
Genes are placed on KEGG's reference pathway by orthology. The organism may not use every step.
Class: Metabolism > Carbohydrate metabolism

## Glucuronate pathway (uronate pathway) (module M00014, complete in this genome)
1) UDP-glucose <=> UDP-glucuronate. UDP-glucose + H2O + 2 NAD+ <=> UDP-glucuronate + 2 NADH + 2 H+ (R00286, EC 1.1.1.22). Catalysed by UDPglucose 6-dehydrogenase: UGDH (104052142).
2) UDP-glucuronate <=> beta-D-Glucuronoside. UDP-glucuronate + ROH <=> UDP + beta-D-Glucuronoside (R01383, EC 2.4.1.17). Catalysed by glucuronosyltransferase: 104045282, 104050618, 104053578.
3) beta-D-Glucuronoside => D-Glucuronate. H2O + beta-D-Glucuronoside <=> D-Glucuronate + Alcohol (R01478, EC 3.2.1.31). Catalysed by klotho: KL (104046685).
4) D-Glucuronate <=> L-Gulonate. L-Gulonate + NADP+ <=> D-Glucuronate + NADPH + H+ (R01481, EC 1.1.1.2). Catalysed by alcohol dehydrogenase (NADP+): AKR1A1 (104050354).
5) L-Gulonate <=> 3-Dehydro-L-gulonate. L-Gulonate + NAD+ <=> 3-Dehydro-L-gulonate + NADH + H+ (R02640, EC 1.1.1.45). Catalysed by L-gulonate 3-dehydrogenase: CRYL1 (104042957).
6) 3-Dehydro-L-gulonate <=> L-Xylulose. 3-Dehydro-L-gulonate <=> L-Xylulose + CO2 (R01905, EC 4.1.1.34). Catalysed by dehydro-L-gulonate decarboxylase: BKGD (104039957).
7) L-Xylulose <=> Xylitol. Xylitol + NADP+ <=> L-Xylulose + NADPH + H+ (R01904, EC 1.1.1.10). Catalysed by L-xylulose reductase: DCXR (104044282).
8) Xylitol <=> D-Xylulose. Xylitol + NAD+ <=> D-Xylulose + NADH + H+ (R01896, EC 1.1.1.14). Catalysed by L-iditol 2-dehydrogenase: SORD (104045948).
9) D-Xylulose <=> D-Xylulose 5-phosphate. ATP + D-Xylulose <=> ADP + D-Xylulose 5-phosphate (R01639, EC 2.7.1.17). Catalysed by xylulokinase: XYLB (104053599).

## Further reactions
- D-Glucose 1-phosphate => UDP-glucose. UTP + D-Glucose 1-phosphate <=> Diphosphate + UDP-glucose (R00289, EC 2.7.7.9). Catalysed by UTP--glucose-1-phosphate uridylyltransferase: UGP2 (104050039).
- Xylitol <=> D-Xylose. Xylitol + NADP+ <=> D-Xylose + NADPH + H+ (R01431, EC 1.1.1.21). Catalysed by aldehyde reductase: 104041977, AKR1B1 (104044052), 104044053, 104047492, 104048169.
- D-Ribulose 5-phosphate <=> D-Xylulose 5-phosphate (R01529, EC 5.1.3.1). Catalysed by ribulose-phosphate 3-epimerase: RPE (104043189).
- D-Ribulose <=> D-Ribulose 5-phosphate. ATP + D-Ribulose <=> ADP + D-Ribulose 5-phosphate (R01526, EC 2.7.1.47). Catalysed by D-ribulokinase: FGGY (104048990).
- L-Arabitol <=> L-Arabinose. L-Arabitol + NAD+ <=> L-Arabinose + NADH + H+ (R01758, EC 1.1.1.21). Catalysed by aldehyde reductase: 104041977, AKR1B1, 104044053, 104047492, 104048169.
- L-Arabitol <=> L-Arabinose. L-Arabitol + NADP+ <=> L-Arabinose + NADPH + H+ (R01759, EC 1.1.1.21). Catalysed by aldehyde reductase: 104041977, AKR1B1, 104044053, 104047492, 104048169.
- D-Ribitol 5-phosphate <=> CDP-ribitol. CTP + D-Ribitol 5-phosphate <=> Diphosphate + CDP-ribitol (R02921, EC 2.7.7.40). Catalysed by D-ribitol-5-phosphate cytidylyltransferase: CRPPA (104046572).

## Modules complete in this genome
- Glucuronate pathway (uronate pathway) (M00014)
